MapMan bin: External stimuli response > light > UV-A/blue light > PLP-mediated photoperception > photoreceptor (PLP)
Species: Salvia bowleyana
Database: MapMan bin assignment (PLAZA 5.0)
Identifier: 26.1.2.4.1
Parent bin: External stimuli response > light > UV-A/blue light > PLP-mediated photoperception

Genes assigned to this bin (2):
- SalBow2G2320
- SalBow2G1620
